Pyridoxal 5'-phosphate biosynthesis in Spelaeicoccus albus

Class: Cofactor biosynthesis. Proteins placed by automatic annotation (unreviewed entries).

Member: pyridoxal 5'-phosphate synthase (glutamine hydrolyzing) (EC 4.3.3.6). Genes: pdxS (BJY26_000788, A0A7Z0A8X5)
  aldehydo-D-ribose 5-phosphate + D-glyceraldehyde 3-phosphate + L-glutamine = pyridoxal 5'-phosphate + L-glutamate + phosphate + 3 H2O + H(+) [RHEA:31507]
Member: pyridoxal 5'-phosphate synthase (glutamine hydrolyzing) (EC 4.3.3.6); glutaminase (EC 3.5.1.2). Genes: pdxT (BJY26_000789, A0A7Z0AAB3)
  aldehydo-D-ribose 5-phosphate + D-glyceraldehyde 3-phosphate + L-glutamine = pyridoxal 5'-phosphate + L-glutamate + phosphate + 3 H2O + H(+) [RHEA:31507]
  L-glutamine + H2O = L-glutamate + NH4(+) [RHEA:15889]
